# Cell division > plastid division > contractile complex > ARC6 molecular chaperone activity > molecular chaperone *(ARC6)

Organism: Solanum tuberosum
Source: MapMan bin assignment (Mercator4 v7, UniTato)

Genes assigned to this bin (1):
- Soltu.DM.04G036190

Identifier: 12.5.1.2.1
Parent bin: Cell division > plastid division > contractile complex > ARC6 molecular chaperone activity
